Organism: Musa acuminata
Source: MapMan bin assignment (PLAZA 5.0)

Genes assigned to this bin (50):
Ma03_g04940, Ma10_g05420, Ma07_g28590, Ma05_g27920, Ma03_g22420, Ma09_g16130, Ma09_g07570, Ma06_g32580, Ma01_g20010, Ma09_g03040, Ma03_g09270, Ma06_g30280, Ma04_g06130, Ma03_g31880, Ma03_g12830, Ma11_g22210, Ma10_g01280, Ma06_g34820, Ma09_g13230, Ma01_g00530, Ma01_g15360, Ma08_g09060, Ma06_g36350, Ma09_g04220, Ma07_g18010,
Ma04_g38770, Ma08_g17170, Ma06_g04410, Ma08_g21820, Ma09_g23050, Ma03_g33690, Ma00_g00750, Ma03_g13350, Ma01_g17470, Ma01_g05980, Ma05_g04410, Ma10_g29800, Ma03_g29600, Ma04_g12860, Ma08_g08810, Ma05_g07030, Ma08_g01810, Ma07_g00730, Ma03_g03440, Ma02_g07830, Ma07_g17760, Ma08_g27240, Ma03_g16040, Ma05_g31650, Ma11_g10670

MapMan bin: RNA biosynthesis > transcriptional regulation > AP2/ERF  transcription factor superfamily > transcription factor (AP2)
Identifier: 15.5.7.3
Parent bin: RNA biosynthesis > transcriptional regulation > AP2/ERF  transcription factor superfamily
